Isoprenoid biosynthesis in Desulfobacca acetoxidans DSM 11109

Genome GCF_000195295.1 (Thermodesulfobacteriota); 8 of 18 orthologous groups present.

- GpsA, Glycerol-3-phosphate dehydrogenase (COG0240; EC 1.1.1.94): DESAC_RS07575 (WP_013706485.1, 349 aa)
  (1) sn-glycerol 3-phosphate + NAD(+) = dihydroxyacetone phosphate + NADH + H(+). (2) sn-glycerol 3-phosphate + NADP(+) = dihydroxyacetone phosphate + NADPH + H(+)
- Dxr, 1-deoxy-D-xylulose 5-phosphate reductoisomerase (COG0743; EC 1.1.1.267): DESAC_RS14550 (WP_013707822.1, 387 aa)
  2-C-methyl-D-erythritol 4-phosphate + NADP(+) = 1-deoxy-D-xylulose 5-phosphate + NADPH + H(+)
- IspA, Geranylgeranyl pyrophosphate synthase (COG0142; EC 2.5.1.10): DESAC_RS03405 (WP_013705682.1, 296 aa), DESAC_RS07655 (WP_013706501.1, 325 aa)
  isopentenyl diphosphate + (2E)-geranyl diphosphate = (2E,6E)-farnesyl diphosphate + diphosphate
- IspD, 2-C-methyl-D-erythritol 4-phosphate cytidylyltransferase (COG1211; EC 2.7.7.60): DESAC_RS14115 (WP_013707744.1, 244 aa)
  2-C-methyl-D-erythritol 4-phosphate + CTP + H(+) = 4-CDP-2-C-methyl-D-erythritol + diphosphate
- IspE, 4-diphosphocytidyl-2-C-methyl-D-erythritol 2-phosphate synthase (COG1947; EC 2.7.1.148): DESAC_RS15725 (WP_013706249.1, 290 aa)
  4-CDP-2-C-methyl-D-erythritol + ATP = 4-CDP-2-C-methyl-D-erythritol 2-phosphate + ADP + H(+)
- IspF, 2-C-methyl-D-erythritol 2,4-cyclodiphosphate synthase (COG0245; EC 4.6.1.12): DESAC_RS14120 (WP_013707745.1, 161 aa)
  4-CDP-2-C-methyl-D-erythritol 2-phosphate = 2-C-methyl-D-erythritol 2,4-cyclic diphosphate + CMP
- IspG, 4-hydroxy-3-methylbut-2-enyl diphosphate synthase IspG/GcpE (COG0821; EC 1.17.7.1;EC 1.17.7.3): DESAC_RS08005 (WP_013706571.1, 368 aa)
  (2E)-4-hydroxy-3-methylbut-2-enyl diphosphate + 2 oxidized [2Fe-2S]-[ferredoxin] + H2O = 2-C-methyl-D-erythritol 2,4-cyclic diphosphate + 2 reduced [2Fe-2S]-[ferredoxin] + H(+); (2E)-4-hydroxy-3-methylbut-2-enyl diphosphate + oxidized [flavodoxin] + H2O + 2 H(+) = 2-C-methyl-D-erythritol 2,4-cyclic diphosphate + reduced [flavodoxin]
- IspH, 4-Hydroxy-3-methylbut-2-enyl diphosphate reductase IspH (COG0761; EC 1.17.7.4): DESAC_RS16240 (WP_013706116.1, 579 aa)
  (1) isopentenyl diphosphate + 2 oxidized [2Fe-2S]-[ferredoxin] + H2O = (2E)-4-hydroxy-3-methylbut-2-enyl diphosphate + 2 reduced [2Fe-2S]-[ferredoxin] + 2 H(+). (2) dimethylallyl diphosphate + 2 oxidized [2Fe-2S]-[ferredoxin] + H2O = (2E)-4-hydroxy-3-methylbut-2-enyl diphosphate + 2 reduced [2Fe-2S]-[ferredoxin] + 2 H(+)
Not found in this genome: GlpA (COG0578), DAK1 (COG2376), GldA (COG0371), PksG (COG3425), HMG1 (COG1257), ERG12 (COG1577), ERG8 (COG3890), MVD1 (COG3407), Idi (COG1443), LldD (COG1304)
